A KEGG organism pathway
Organism: Haliangium ochraceum (Prokaryotes > Bacteria > Myxococcota > Haliangium)
Derived from the reference map by orthology, which does not show that the pathway is active here.

[Reaction sequence 1]
(1) L-Histidine => Urocanate. L-Histidine <=> Urocanate + Ammonia (R01168, EC 4.3.1.3). Catalysed by histidine ammonia-lyase: Hoch_3903.
(2) Urocanate => 4-Imidazolone-5-propanoate. 4-Imidazolone-5-propanoate <=> Urocanate + H2O (R02914, EC 4.2.1.49). Catalysed by urocanate hydratase: Hoch_5764.
(3) 4-Imidazolone-5-propanoate => N-Formimino-L-glutamate. 4-Imidazolone-5-propanoate + H2O <=> N-Formimino-L-glutamate (R02288, EC 3.5.2.7). Catalysed by imidazolonepropionase: Hoch_3904.
(4) N-Formimino-L-glutamate => N-Formyl-L-glutamate. N-Formimino-L-glutamate + H2O <=> N-Formyl-L-glutamate + Ammonia (R02286, EC 3.5.3.13). Catalysed by formimidoylglutamate deiminase: Hoch_1853.
(5) N-Formyl-L-glutamate => L-Glutamate. N-Formyl-L-glutamate + H2O <=> Formate + L-Glutamate (R00525, EC 3.5.1.68). Catalysed by N-formylglutamate deformylase: Hoch_1854.

[Reaction sequence 2 (genes listed for only part of it)]
(1) 5-Phospho-alpha-D-ribose 1-diphosphate <=> 1-(5-Phospho-D-ribosyl)-ATP. 1-(5-Phospho-D-ribosyl)-ATP + Diphosphate <=> ATP + 5-Phospho-alpha-D-ribose 1-diphosphate (R01071, EC 2.4.2.17). Catalysed by ATP phosphoribosyltransferase: Hoch_5474; ATP phosphoribosyltransferase regulatory subunit: Hoch_4470.
(2) 1-(5-Phospho-D-ribosyl)-ATP => Phosphoribosyl-AMP. 1-(5-Phospho-D-ribosyl)-ATP + H2O <=> Phosphoribosyl-AMP + Diphosphate (R04035, EC 3.6.1.31). Catalysed by phosphoribosyl-AMP cyclohydrolase / phosphoribosyl-ATP pyrophosphohydrolase: Hoch_6610.
(3) Phosphoribosyl-AMP => 5-(5-Phospho-D-ribosylaminoformimino)-1-(5-phosphoribosyl)-imidazole-4-carboxamide. Phosphoribosyl-AMP + H2O <=> 5-(5-Phospho-D-ribosylaminoformimino)-1-(5-phosphoribosyl)-imidazole-4-carboxamide (R04037, EC 3.5.4.19). Catalysed by phosphoribosyl-AMP cyclohydrolase / phosphoribosyl-ATP pyrophosphohydrolase: Hoch_6610.
(4) 5-(5-Phospho-D-ribosylaminoformimino)-1-(5-phosphoribosyl)-imidazole-4-carboxamide <=> N-(5'-Phospho-D-1'-ribulosylformimino)-5-amino-1-(5''-phospho-D-ribosyl)-4-imidazolecarboxamide (R04640, EC 5.3.1.16). Catalysed by phosphoribosylformimino-5-aminoimidazole carboxamide ribotide isomerase: Hoch_0379.
(5) N-(5'-Phospho-D-1'-ribulosylformimino)-5-amino-1-(5''-phospho-D-ribosyl)-4-imidazolecarboxamide => D-erythro-1-(Imidazol-4-yl)glycerol 3-phosphate. N-(5'-Phospho-D-1'-ribulosylformimino)-5-amino-1-(5''-phospho-D-ribosyl)-4-imidazolecarboxamide + L-Glutamine <=> D-erythro-1-(Imidazol-4-yl)glycerol 3-phosphate + 1-(5'-Phosphoribosyl)-5-amino-4-imidazolecarboxamide + L-Glutamate (R04558, EC 4.3.2.10). Catalysed by imidazole glycerol-phosphate synthase subunit HisF: Hoch_6609; imidazole glycerol-phosphate synthase subunit HisH: Hoch_0378.
(6) D-erythro-1-(Imidazol-4-yl)glycerol 3-phosphate => 3-(Imidazol-4-yl)-2-oxopropyl phosphate. D-erythro-1-(Imidazol-4-yl)glycerol 3-phosphate <=> 3-(Imidazol-4-yl)-2-oxopropyl phosphate + H2O (R03457, EC 4.2.1.19). Catalysed by imidazoleglycerol-phosphate dehydratase: Hoch_0377.
(7) 3-(Imidazol-4-yl)-2-oxopropyl phosphate <=> L-Histidinol phosphate. L-Histidinol phosphate + 2-Oxoglutarate <=> 3-(Imidazol-4-yl)-2-oxopropyl phosphate + L-Glutamate (R03243, EC 2.6.1.9). Catalysed by histidinol-phosphate aminotransferase: Hoch_0106, Hoch_3273.
(8) L-Histidinol phosphate => L-Histidinol. Reaction R03013. No gene is listed for this step.
(9) L-Histidinol => L-Histidinal. L-Histidinol + NAD+ <=> L-Histidinal + NADH + H+ (R03012, EC 1.1.1.23). Catalysed by histidinol dehydrogenase: Hoch_4273.
(10) L-Histidinal => L-Histidine. L-Histidinal + H2O + NAD+ <=> L-Histidine + NADH + H+ (R01163, EC 1.1.1.23). Catalysed by histidinol dehydrogenase: Hoch_4273.

[Further reactions]
* L-Glutamate + L-Cysteine => gamma-L-Glutamyl-L-cysteine. ATP + L-Glutamate + L-Cysteine <=> ADP + Orthophosphate + gamma-L-Glutamyl-L-cysteine (R00894, EC 6.3.2.2). Catalysed by glutamate---cysteine ligase: Hoch_4142.
* L-Histidine => Hercynine. L-Histidine + 3 S-Adenosyl-L-methionine + H+ <=> Hercynine + 3 S-Adenosyl-L-homocysteine (R01169, EC 2.1.1.44). Catalysed by L-histidine Nalpha-methyltransferase: Hoch_6117.
* N-Methylhistamine => Methylimidazole acetaldehyde. N-Methylhistamine + H2O + Oxygen <=> Methylimidazole acetaldehyde + Ammonia + Hydrogen peroxide (R04674, EC 1.4.3.4). Catalysed by monoamine oxidase: Hoch_5789.

This pathway is Histidine metabolism - Haliangium ochraceum.
KEGG pathway hoh00340
Class: Metabolism > Amino acid metabolism

[Modules complete in this genome]
* Histidine degradation, histidine => N-formiminoglutamate => glutamate (M00045)
